A KEGG organism pathway
Organism: Paenacidovorax monticola (Prokaryotes > Bacteria > Betaproteobacteria > Paenacidovorax)
Projected from a reference pathway through KEGG orthologs, so not all of it need apply to this organism.

Genes
* H9L24_22085: peptidyl-prolyl cis-trans isomerase [K03767; EC 5.2.1.8]

Name of this pathway: Viral life cycle - HIV-1 - Paenacidovorax monticola
KEGG pathway amon03250
Class: Genetic Information Processing > Information processing in viruses
